Citric Acid Cycle in Fenollaria massiliensis 9401234
Subsystem of EMBL GEMs Fenollaria massiliensis 9401234, a genome-scale metabolic model of Fenollaria massiliensis 9401234. It holds 5 reactions and 6 genes.
The model file names no subsystems; reactions are grouped by the subsystem or pathway that their identifiers have in BiGG, VMH, KEGG or MetaCyc, so a group may be only a fragment of its pathway.

1. Citrate lyase (CITL), EC 4.1.3.6
   Citrate → Acetate + Oxaloacetate  (cytosol)
   Genes: WP_019213544.1 and WP_019213545.1 and WP_019213546.1

2. Malate dehydrogenase (MDH), EC 1.1.1.37
   L-Malate + NAD+ ⇌ H+ + NADH + Oxaloacetate  (cytosol)
   Genes: WP_019214127.1

3. FRD, EC 1.3.5.1
   FADH2 + Fumarate → FAD + Succinate  (cytosol)

4. Succinyl-CoA synthetase (ADP-forming) (SUCOAS), EC 6.2.1.5
   ATP + CoA + Succinate ⇌ ADP + Phosphate + Succinyl-CoA  (cytosol)

5. Fumarase (FUM), EC 4.2.1.2
   Fumarate + H2O ⇌ L-Malate  (cytosol)
   Genes: WP_019213542.1 and WP_019213543.1